One subsystem of EMBL GEMs Streptomyces pristinaespiralis HCCB 10218, a genome-scale metabolic model of Streptomyces pristinaespiralis HCCB 10218: 3 reactions and 6 genes.
The model file names no subsystems; reactions are grouped by the subsystem or pathway that their identifiers have in BiGG, VMH, KEGG or MetaCyc, so a group may be only a fragment of its pathway.

reaction | equation | compartment | EC | gene rule | PMID
Acyl-CoA dehydrogenase (butanoyl-CoA) | Crotonoyl-CoA + H+ + Nicotinamide adenine dinucleotide - reduced -> Butanoyl-CoA + Nicotinamide adenine dinucleotide | cytosol | 1.3.99.2 | H3L99_RS14340 or H3L99_RS13010 or H3L99_RS07560 | -
Acyl-CoA dehydrogenase (hexanoyl-CoA) | H+ + Trans-Hex-2-enoyl-CoA + Nicotinamide adenine dinucleotide - reduced -> Hexanoyl-CoA (n-C6:0CoA) + Nicotinamide adenine dinucleotide | cytosol | 1.3.1.44 | H3L99_RS14340 or H3L99_RS07560 | -
Fatty acid  CoA ligase  tetradecanoate | ATP + Coenzyme A + Tetradecanoate (n-C14:0) -> AMP + Diphosphate + Tetradecanoyl-CoA (n-C14:0CoA) | cytosol | - | H3L99_RS32945 or H3L99_RS29070 or H3L99_RS15675 | -

Subsystem: Fatty Acid Degradation